MapMan bin: Vesicle trafficking > target membrane tethering > DSL1 (Depends-on-SLY1) complex > MAG2 component
Species: Galdieria sulphuraria
Database: MapMan bin assignment (Mercator4 X4, Ensembl Plants 39)
Identifier: 22.7.5.1
Parent bin: Vesicle trafficking > target membrane tethering > DSL1 (Depends-on-SLY1) complex

Genes assigned to this bin (1):
- Gasu_50010 (uncharacterized protein)
